Organism: Cedecea lapagei. Proteins placed by automatic annotation (unreviewed entries).

Member: cellulose synthase (UDP-forming) (EC 2.4.1.12). Genes: bcsA (NCTC11466_04717, A0A447V926)
  [(1->4)-beta-D-glucosyl](n) + UDP-alpha-D-glucose = [(1->4)-beta-D-glucosyl](n+1) + UDP + H(+) [RHEA:19929]
Member: diguanylate cyclase (EC 2.7.7.65). Genes: ycdT_1 (NCTC11466_01649, A0A447V0H8)
  2 GTP = 3',3'-c-di-GMP + 2 diphosphate [RHEA:24898]
Other members. Genes: bcsB (NCTC11466_04718, A0A447V8X6), bcsC (NCTC11466_04720, A0A447V8Z7)

Pathway: bacterial cellulose biosynthesis (glycan metabolism) in Cedecea lapagei.
